Organism: Egibacter rhizosphaerae. Proteins placed by automatic annotation (unreviewed entries).

Member: aconitate hydratase (EC 4.2.1.3). Genes: acnA (ER308_00915, A0A411YAP3), acnA (ER308_13995, A0A411YLF3)
  citrate = D-threo-isocitrate [RHEA:10336]
Member: methylisocitrate lyase (EC 4.1.3.30). Genes: prpB (ER308_13685, A0A411YHB7)
  (2S,3R)-3-hydroxybutane-1,2,3-tricarboxylate = pyruvate + succinate [RHEA:16809]
Member: 3-isopropylmalate dehydratase (EC 4.2.1.33). Genes: leuC (ER308_05335, A0A411YCS6)
  (2R,3S)-3-isopropylmalate = (2S)-2-isopropylmalate [RHEA:32287]

Pathway: propanoate degradation (organic acid metabolism) in Egibacter rhizosphaerae.
